Glycolysis / Gluconeogenesis - Sphingomonas paeninsulae
KEGG pathway spha00010
Organism: Sphingomonas paeninsulae (Prokaryotes > Bacteria > Alphaproteobacteria > Sphingomonas)
Derived from the reference map by orthology, which does not show that the pathway is active here.
Class: Metabolism > Carbohydrate metabolism

Glycolysis is the process of converting glucose into pyruvate and generating small amounts of ATP (energy) and NADH (reducing power). It is a central pathway that produces important precursor metabolites: six-carbon compounds of glucose-6P and fructose-6P and three-carbon compounds of glycerone-P, glyceraldehyde-3P, glycerate-3P, phosphoenolpyruvate, and pyruvate. Acetyl-CoA, another important precursor metabolite, is produced by oxidative decarboxylation of pyruvate. When the enzyme genes of this pathway are examined in completely sequenced genomes, the reaction steps of three-carbon compounds from glycerone-P to pyruvate form a conserved core module, which is found in almost all organisms and which sometimes contains operon structures in bacterial genomes. Gluconeogenesis is a synthesis pathway of glucose from noncarbohydrate precursors. It is essentially a reversal of glycolysis with minor variations of alternative paths.

Pyruvate oxidation, pyruvate => acetyl-CoA (module M00307, complete in this genome)
1) Pyruvate + Thiamin diphosphate => 2-(alpha-Hydroxyethyl)thiamine diphosphate. Pyruvate + Thiamin diphosphate <=> 2-(alpha-Hydroxyethyl)thiamine diphosphate + CO2 (R00014, EC 1.2.4.1). Catalysed by pyruvate dehydrogenase E1 component subunit alpha: pdhA (D3Y57_05875); pyruvate dehydrogenase E1 component subunit beta: D3Y57_05880.
2) 2-(alpha-Hydroxyethyl)thiamine diphosphate + Enzyme N6-(lipoyl)lysine <=> [Dihydrolipoyllysine-residue acetyltransferase] S-acetyldihydrolipoyllysine + Thiamin diphosphate (R03270, EC 1.2.4.1). Catalysed by pyruvate dehydrogenase E1 component subunit alpha: pdhA; pyruvate dehydrogenase E1 component subunit beta: D3Y57_05880.
3) [Dihydrolipoyllysine-residue acetyltransferase] S-acetyldihydrolipoyllysine <=> Acetyl-CoA + Enzyme N6-(dihydrolipoyl)lysine. Acetyl-CoA + Enzyme N6-(dihydrolipoyl)lysine <=> CoA + [Dihydrolipoyllysine-residue acetyltransferase] S-acetyldihydrolipoyllysine (R02569, EC 2.3.1.12). Catalysed by pyruvate dehydrogenase E2 component (dihydrolipoyllysine-residue acetyltransferase): D3Y57_09120.
* Alternative to steps 1-3: Pyruvate => Acetyl-CoA. Pyruvate + CoA + NAD+ <=> Acetyl-CoA + CO2 + NADH + H+ (R00209, EC 1.2.1.104). Catalysed by pyruvate dehydrogenase E1 component subunit alpha: pdhA; pyruvate dehydrogenase E1 component subunit beta: D3Y57_05880; dihydrolipoyl dehydrogenase: lpdA (D3Y57_09115), lpdA (D3Y57_17515); pyruvate dehydrogenase E2 component (dihydrolipoyllysine-residue acetyltransferase): D3Y57_09120. Alternatively: 2 Reduced ferredoxin + Acetyl-CoA + CO2 + 2 H+ <=> 2 Oxidized ferredoxin + Pyruvate + CoA (R01196, EC 1.2.7.11). Catalysed by 2-oxoglutarate/2-oxoacid ferredoxin oxidoreductase subunit alpha: D3Y57_18095; 2-oxoglutarate/2-oxoacid ferredoxin oxidoreductase subunit beta: D3Y57_18100.
4) Enzyme N6-(dihydrolipoyl)lysine <=> Enzyme N6-(lipoyl)lysine. Enzyme N6-(dihydrolipoyl)lysine + NAD+ <=> Enzyme N6-(lipoyl)lysine + NADH + H+ (R07618, EC 1.8.1.4). Catalysed by dihydrolipoyl dehydrogenase: lpdA.

Glycolysis (Embden-Meyerhof pathway), glucose => pyruvate (module M00001, partly present)
1) alpha-D-Glucose => alpha-D-Glucose 6-phosphate. ATP + alpha-D-Glucose <=> ADP + alpha-D-Glucose 6-phosphate (R01786, EC 2.7.1.2). Catalysed by glucokinase: glk (D3Y57_16700).
2) alpha-D-Glucose 6-phosphate <=> D-Fructose 6-phosphate (R13199, EC 5.3.1.9). Catalysed by glucose-6-phosphate isomerase: D3Y57_01590.
3) D-Fructose 6-phosphate => D-Fructose 1,6-bisphosphate. Reaction R00756 or R05805. No gene is listed for this step.
4) D-Fructose 1,6-bisphosphate <=> Glycerone phosphate + D-Glyceraldehyde 3-phosphate (R01068, EC 4.1.2.13). Catalysed by fructose-bisphosphate aldolase, class I: D3Y57_06800.
5) Glycerone phosphate <=> D-Glyceraldehyde 3-phosphate. D-Glyceraldehyde 3-phosphate <=> Glycerone phosphate (R01015, EC 5.3.1.1). Catalysed by triosephosphate isomerase (TIM): D3Y57_00105, D3Y57_18685.
6) D-Glyceraldehyde 3-phosphate <=> 3-Phospho-D-glyceroyl phosphate. D-Glyceraldehyde 3-phosphate + Orthophosphate + NAD+ <=> 3-Phospho-D-glyceroyl phosphate + NADH + H+ (R01061, EC 1.2.1.12). Catalysed by glyceraldehyde 3-phosphate dehydrogenase (phosphorylating): gap (D3Y57_06810).
7) 3-Phospho-D-glyceroyl phosphate <=> 3-Phospho-D-glycerate. ATP + 3-Phospho-D-glycerate <=> ADP + 3-Phospho-D-glyceroyl phosphate (R01512, EC 2.7.2.3). Catalysed by phosphoglycerate kinase: D3Y57_06805.
8) 3-Phospho-D-glycerate <=> 2-Phospho-D-glycerate. Reaction R01518. No gene is listed for this step.
9) 2-Phospho-D-glycerate <=> Phosphoenolpyruvate. 2-Phospho-D-glycerate <=> Phosphoenolpyruvate + H2O (R00658, EC 4.2.1.11). Catalysed by enolase 1/2/3: D3Y57_05865.
10) Phosphoenolpyruvate => Pyruvate. ATP + Pyruvate <=> ADP + Phosphoenolpyruvate (R00200, EC 2.7.1.40). Catalysed by pyruvate kinase: pyk (D3Y57_13305).

Gluconeogenesis, oxaloacetate => fructose-6P (module M00003, partly present)
1) Oxaloacetate => Phosphoenolpyruvate. ATP + Oxaloacetate <=> ADP + Phosphoenolpyruvate + CO2 (R00341, EC 4.1.1.49). Catalysed by phosphoenolpyruvate carboxykinase (ATP): D3Y57_18305.
2) Phosphoenolpyruvate <=> 2-Phospho-D-glycerate. Reaction R00658 (D3Y57_05865), as in step 9 of module M00001.
3) 2-Phospho-D-glycerate <=> 3-Phospho-D-glycerate. Reaction R01518. No gene is listed for this step.
4) 3-Phospho-D-glycerate <=> 3-Phospho-D-glyceroyl phosphate. Reaction R01512 (D3Y57_06805), as in step 7 of module M00001.
5) 3-Phospho-D-glyceroyl phosphate <=> D-Glyceraldehyde 3-phosphate. Reaction R01061 (gap), as in step 6 of module M00001.
6) D-Glyceraldehyde 3-phosphate <=> Glycerone phosphate. Reaction R01015 (D3Y57_00105, D3Y57_18685), as in step 5 of module M00001.
7) Glycerone phosphate + D-Glyceraldehyde 3-phosphate <=> D-Fructose 1,6-bisphosphate. Reaction R01068 (D3Y57_06800), as in step 4 of module M00001.
8) D-Fructose 1,6-bisphosphate => D-Fructose 6-phosphate. D-Fructose 1,6-bisphosphate + H2O <=> D-Fructose 6-phosphate + Orthophosphate (R00762, EC 3.1.3.11). Catalysed by fructose-1,6-bisphosphatase II / sedoheptulose-1,7-bisphosphatase: glpX (D3Y57_11905).

Further reactions
* beta-D-Glucose => beta-D-Glucose 6-phosphate. ATP + beta-D-Glucose <=> ADP + beta-D-Glucose 6-phosphate (R01600, EC 2.7.1.2). Catalysed by glucokinase: glk.
* alpha-D-Glucose 6-phosphate <=> beta-D-Glucose 6-phosphate (R02739, EC 5.3.1.9). Catalysed by glucose-6-phosphate isomerase: D3Y57_01590.
* alpha-D-Glucose 6-phosphate <=> beta-D-Fructose 6-phosphate (R02740, EC 5.3.1.9). Catalysed by glucose-6-phosphate isomerase: D3Y57_01590.
* Pyruvate <=> Phosphoenolpyruvate. ATP + Pyruvate + Orthophosphate <=> AMP + Phosphoenolpyruvate + Diphosphate (R00206, EC 2.7.9.1). Catalysed by pyruvate, orthophosphate dikinase: D3Y57_16460.
* Acetate => Acetyl-CoA. ATP + Acetate + CoA <=> AMP + Diphosphate + Acetyl-CoA (R00235, EC 6.2.1.1). Catalysed by acetyl-CoA synthetase: acs (D3Y57_10155).
* Acetaldehyde <=> Acetate. Acetaldehyde + NAD+ + H2O <=> Acetate + NADH + H+ (R00710, EC 1.2.1.3). Catalysed by aldehyde dehydrogenase (NAD+): D3Y57_03265, D3Y57_04450, D3Y57_08680, D3Y57_15080.
* Ethanol <=> Acetaldehyde. Ethanol + NADP+ <=> Acetaldehyde + NADPH + H+ (R00746, EC 1.1.1.2). Catalysed by alcohol dehydrogenase (NADP+): D3Y57_00155, D3Y57_05330.
* Ethanol <=> Acetaldehyde. Ethanol + NAD+ <=> Acetaldehyde + NADH + H+ (R00754, EC 1.1.1.1). Catalysed by S-(hydroxymethyl)glutathione dehydrogenase / alcohol dehydrogenase: D3Y57_02585, D3Y57_10825, D3Y57_14825; alcohol dehydrogenase, propanol-preferring: D3Y57_00160, adhP (D3Y57_00200).

Modules complete in this genome
* Pyruvate oxidation, pyruvate => acetyl-CoA (M00307)
